One subsystem of EMBL GEMs Neorhizobium galegae bv orientalis str HAMBI 540, a genome-scale metabolic model of Neorhizobium galegae bv orientalis str HAMBI 540: 12 reactions and 9 genes.
The model file names no subsystems; reactions are grouped by the subsystem or pathway that their identifiers have in BiGG, VMH, KEGG or MetaCyc, so a group may be only a fragment of its pathway.

- N-Acetyl-D-mannosamine + H2O + Phosphoenolpyruvate → N-Acetylneuraminate + Phosphate in the cytosol. N-Acetylneuraminate pyruvate-lyase (EC 2.5.1.56), no gene assigned.
- H2O + Two linked disacharide pentapeptide and tripeptide murein units (uncrosslinked, middle of chain) → D-Alanine + Two linked disacharide tetrapeptide and tripeptide murein units (uncrosslinked, middle of chain) in the periplasm. Murein D,D-carboxypeptidase (murein5p3p) (periplasm) (EC 3.4.16.4), encoded by WP_038593382.1 or WP_046600822.1 or WP_051909389.1.
- 2 Undecaprenyl-diphospho-N-acetylmuramoyl-(N-acetylglucosamine)-L-ala-D-glu-meso-2,6-diaminopimeloyl-D-ala-D-ala [cytosol] → 2 H+ [cytosol] + 2 Undecaprenyl diphosphate [cytosol] + Two linked disacharide pentapeptide murein units (uncrosslinked, middle of chain) [periplasm]. Murein polymerizing transglycosylase, encoded by WP_038585800.1 or WP_038587604.1 or WP_038591102.1 or WP_038592162.1 or (WP_038583383.1 and WP_038591102.1).
- Two linked disacharide pentapeptide murein units (uncrosslinked, middle of chain) → D-Alanine + Two disacharide linked murein units, pentapeptide crosslinked tetrapeptide (A2pm->D-ala) (middle of chain) in the periplasm. Murein crosslinking transpeptidase 1A:(A2pm->D-ala) (periplasm), no gene assigned.
- H2O + Two disacharide linked murein units, pentapeptide crosslinked tetrapeptide (A2pm->D-ala) (middle of chain) → D-Alanine + Two disacharide linked murein units, tetrapeptide corsslinked tetrapeptide (A2pm->D-ala) (middle of chain) in the periplasm. Murein D,D-carboxypeptidase (murein5px4p) (periplasm) (EC 3.4.16.4), encoded by WP_038593382.1 or WP_046600822.1 or WP_051909389.1.
- Two linked disacharide pentapeptide murein units (uncrosslinked, middle of chain) → D-Alanyl-D-alanine + Two disacharide linked murein units, pentapeptide corsslinked tripeptide (A2pm->A2pm) (middle of chain) in the periplasm. Murein crosslinking transpeptidase 1B:(A2pm->A2pm) (periplasm), no gene assigned.
- H2O + Two disacharide linked murein units, pentapeptide corsslinked tripeptide (A2pm->A2pm) (middle of chain) → D-Alanyl-D-alanine + Two disacharide linked murein units, tripeptide crosslinked tripeptide (A2pm->A2pm) (middle of chain) in the periplasm. Murein L,D-carboxypeptidase (murein5px3p) (periplasm) (EC 3.4.17.13), no gene assigned.
- H2O + Two linked disacharide pentapeptide murein units (uncrosslinked, middle of chain) → D-Alanine + Two linked disacharide pentapeptide and tetrapeptide murein units (uncrosslinked, middle of chain) in the periplasm. Murein D,D-carboxypeptidase (murein5p5p) (periplasm) (EC 3.4.16.4), encoded by WP_038593382.1 or WP_046600822.1 or WP_051909389.1.
- H2O + Two linked disacharide pentapeptide and tetrapeptide murein units (uncrosslinked, middle of chain) → D-Alanine + Two linked disacharide tetrapeptide murein units (uncrosslinked, middle of chain) in the periplasm. Murein D,D-carboxypeptidase (murein5p4p) (periplasm) (EC 3.4.16.4), encoded by WP_038593382.1 or WP_046600822.1 or WP_051909389.1.
- Undecaprenyl-diphospho-N-acetylmuramoyl-(N-acetylglucosamine)-L-ala-D-glu-meso-2,6-diaminopimeloyl-D-ala-D-ala [cytosol] + Two linked disacharide pentapeptide murein units (uncrosslinked, middle of chain) [periplasm] → H+ [cytosol] + Undecaprenyl diphosphate [cytosol] + Three linked disacharide pentapeptide murein units (uncrosslinked, middle of chain) [periplasm]. Murein polymerizing transglycosylase 2 (three linked units), encoded by WP_038591102.1 or WP_080725039.1 or (WP_038583383.1 and WP_038591102.1).
- Three linked disacharide pentapeptide murein units (uncrosslinked, middle of chain) → 2 D-Alanine + Three disacharide linked murein units (pentapeptide crosslinked tetrapeptide (A2pm->D-ala) tetrapeptide corsslinked tetrapeptide (A2pm->D-ala)) (middle of chain) in the periplasm. Murein crosslinking transpeptidase 1A:(A2pm->D-ala) (periplasm), no gene assigned.
- H2O + Three disacharide linked murein units (pentapeptide crosslinked tetrapeptide (A2pm->D-ala) tetrapeptide corsslinked tetrapeptide (A2pm->D-ala)) (middle of chain) → D-Alanine + Three disacharide linked murein units (tetrapeptide crosslinked tetrapeptide (A2pm->D-ala) & tetrapeptide corsslinked tetrapeptide (A2pm->D-ala)) (middle of chain) in the periplasm. Murein D,D-carboxypeptidase (murein5px4px4p) (periplasm) (EC 3.4.16.4), encoded by WP_038593382.1 or WP_046600822.1 or WP_051909389.1.

Genes: WP_038593382.1, WP_046600822.1, WP_051909389.1, WP_038585800.1, WP_038587604.1, WP_038591102.1, WP_038592162.1, WP_038583383.1, WP_080725039.1

Subsystem: Murein Biosynthesis